Organism: Octadecabacter temperatus. Proteins placed by automatic annotation (unreviewed entries).

Sub-pathway: 2-hydroxy-3-oxobutyl phosphate from D-ribulose 5-phosphate
Step 1 of 1: 3,4-dihydroxy-2-butanone-4-phosphate synthase (EC 4.1.99.12). Genes: ribBA (OSB_09270, A0A0K0Y3M7)
  D-ribulose 5-phosphate = (2S)-2-hydroxy-3-oxobutyl phosphate + formate + H(+) [RHEA:18457]

Sub-pathway: 5-amino-6-(D-ribitylamino)uracil from GTP
Step 1 of 4: GTP cyclohydrolase II (EC 3.5.4.25). Genes: ribA (OSB_30500, A0A0K0Y9I4)
  GTP + 4 H2O = 2,5-diamino-6-hydroxy-4-(5-phosphoribosylamino)-pyrimidine + formate + 2 phosphate + 3 H(+) [RHEA:23704]
Step 2 of 4: diaminohydroxyphosphoribosylaminopyrimidine deaminase (EC 3.5.4.26); 5-amino-6-(5-phosphoribosylamino)uracil reductase (EC 1.1.1.193). Genes: ribD (OSB_09200, A0A0K0Y3G4)
  2,5-diamino-6-hydroxy-4-(5-phosphoribosylamino)-pyrimidine + H2O + H(+) = 5-amino-6-(5-phospho-D-ribosylamino)uracil + NH4(+) [RHEA:21868]
  5-amino-6-(5-phospho-D-ribitylamino)uracil + NADP(+) = 5-amino-6-(5-phospho-D-ribosylamino)uracil + NADPH + H(+) [RHEA:17845]

Sub-pathway: riboflavin from 2-hydroxy-3-oxobutyl phosphate and 5-amino-6-(D-ribitylamino)uracil
Step 1 of 2: 6,7-dimethyl-8-ribityllumazine synthase (EC 2.5.1.78). Genes: ribH2 (OSB_00620, A0A0K0Y171), ribH1 (OSB_09280, A0A0K0Y3N0)
  (2S)-2-hydroxy-3-oxobutyl phosphate + 5-amino-6-(D-ribitylamino)uracil = 6,7-dimethyl-8-(1-D-ribityl)lumazine + phosphate + 2 H2O + H(+) [RHEA:26152]

Pathway: riboflavin biosynthesis (cofactor biosynthesis) in Octadecabacter temperatus.
